Murein Recycling in Methylomonas methanica MC09
Subsystem of EMBL GEMs Methylomonas methanica MC09, a genome-scale metabolic model of Methylomonas methanica MC09. It holds 24 reactions and 20 genes.
The model file names no subsystems; reactions are grouped by the subsystem or pathway that their identifiers have in BiGG, VMH, KEGG or MetaCyc, so a group may be only a fragment of its pathway.

1. Murein D,D-endopeptidase (murein5px4p) (periplasm)
   H2O + Two disacharide linked murein units, pentapeptide crosslinked tetrapeptide (A2pm->D-ala) (middle of chain) => Two linked disacharide pentapeptide and tetrapeptide murein units (uncrosslinked, middle of chain)  (periplasm)
   Genes: WP_013817103.1

2. Murein D,D-endopeptidase (murein4px4px4p) (periplasm)
   H2O + Three disacharide linked murein units (tetrapeptide crosslinked tetrapeptide (A2pm->D-ala) & tetrapeptide corsslinked tetrapeptide (A2pm->D-ala)) (middle of chain) => Three disacharide linked murein units (tetrapeptide crosslinked tetrapeptide (A2pm->D-ala), one uncrosslinked tetrapaptide) (middle of chain)  (periplasm)
   Genes: WP_013817103.1

3. Murein lytic transglycosylase (murein4px4p4p) (periplasm)
   Three disacharide linked murein units (tetrapeptide crosslinked tetrapeptide (A2pm->D-ala), one uncrosslinked tetrapaptide) (middle of chain) => N-Acetyl-D-glucosamine(anhydrous)N-Acetylmuramyl-tetrapeptide + Two disacharide linked murein units, tetrapeptide corsslinked tetrapeptide (A2pm->D-ala) (middle of chain)  (periplasm)
   Genes: WP_013817291.1 or WP_013817780.1 or WP_013818004.1 or WP_013819086.1 or WP_013820604.1 or WP_013820840.1

4. GlcNAc-anhMurNAc tetrapeptide transport in via proton symport (periplasm)
   N-Acetyl-D-glucosamine(anhydrous)N-Acetylmuramyl-tetrapeptide [periplasm] + H+ [periplasm] => N-Acetyl-D-glucosamine(anhydrous)N-Acetylmuramyl-tetrapeptide [cytosol] + H+ [cytosol]
   Genes: WP_013817001.1

5. N-Acetyl-D-glucosamine(anhydrous)N-Acetylmuramyl-tetrapeptide amidase
   N-Acetyl-D-glucosamine(anhydrous)N-Acetylmuramyl-tetrapeptide + H2O => L-alanine-D-glutamate-meso-2,6-diaminoheptanedioate-D-alanine + N-Acetyl-D-glucosamine(anhydrous)N-Acetylmuramic acid  (cytosol)
   Genes: WP_013820902.1

6. UDP-N-acetylmuramate:L-alanyl-gamma-D-glutamyl-meso-diaminopimelate-D-alanine ligase
   L-alanine-D-glutamate-meso-2,6-diaminoheptanedioate-D-alanine + ATP + UDP-N-acetylmuramate => ADP + H+ + Phosphate + UDP-N-acetylmuramoyl-L-alanyl-D-gamma-glutamyl-meso-2,6-diaminopimelate-D-alanine  (cytosol)
   Genes: WP_041364859.1

7. UDP-N-acetylmuramoyl-L-alanyl-D-gamma-glutamyl-meso-2,6-diaminopimelate-D-alanine L,D-carboxypeptidase
   H2O + UDP-N-acetylmuramoyl-L-alanyl-D-gamma-glutamyl-meso-2,6-diaminopimelate-D-alanine => D-Alanine + UDP-N-acetylmuramoyl-L-alanyl-D-gamma-glutamyl-meso-2,6-diaminopimelate  (cytosol)

8. N-Acetyl-D-glucosamine(anhydrous)N-Acetylmuramyl beta -1,4-N-acetylglucosaminidase
   N-Acetyl-D-glucosamine(anhydrous)N-Acetylmuramic acid + H2O => N-Acetyl-D-glucosamine + 1,6-anhydrous-N-Acetylmuramate  (cytosol)
   Genes: WP_013818196.1 or WP_013818940.1

9. N-acetylglucosamine kinase, EC 2.7.1.59
   N-Acetyl-D-glucosamine + ATP => N-Acetyl-D-glucosamine 6-phosphate + ADP + H+  (cytosol)

10. 1,6-anhydrous-N-Acetylmuramate kinase
   1,6-anhydrous-N-Acetylmuramate + ATP + H2O => N-acetylmuramate 6-phosphate + ADP + H+  (cytosol)
   Genes: WP_013817500.1

11. N-Acetyl-D-glucosamine(anhydrous)N-Acetylmuramyl-tetrapeptide beta -1,4-N-acetylglucosaminidase
   N-Acetyl-D-glucosamine(anhydrous)N-Acetylmuramyl-tetrapeptide + H2O => N-Acetyl-D-glucosamine + 1,6-anhydrous-N-Acetylmuramyl-tetrapeptide  (cytosol)
   Genes: WP_013818196.1 or WP_013818940.1

12. Anhydrous-N-Acetylmuramyl-tetrapeptide amidase
   1,6-anhydrous-N-Acetylmuramyl-tetrapeptide + H2O => L-alanine-D-glutamate-meso-2,6-diaminoheptanedioate-D-alanine + 1,6-anhydrous-N-Acetylmuramate  (cytosol)
   Genes: WP_013820902.1

13. Murein D,D-endopeptidase (murein4px4p) (periplasm)
   H2O + Two disacharide linked murein units, tetrapeptide corsslinked tetrapeptide (A2pm->D-ala) (middle of chain) => Two linked disacharide tetrapeptide murein units (uncrosslinked, middle of chain)  (periplasm)
   Genes: WP_013817103.1

14. Murein lytic transglycosylase (murein4p4p) (periplasm)
   Two linked disacharide tetrapeptide murein units (uncrosslinked, middle of chain) => 2 N-Acetyl-D-glucosamine(anhydrous)N-Acetylmuramyl-tetrapeptide  (periplasm)
   Genes: WP_013817291.1 or WP_013817780.1 or WP_013818004.1 or WP_013819086.1 or WP_013820604.1 or WP_013820840.1

15. Murein L,D-endopeptidase (murein5px3p) (periplasm)
   H2O + Two disacharide linked murein units, pentapeptide corsslinked tripeptide (A2pm->A2pm) (middle of chain) => Two linked disacharide pentapeptide and tripeptide murein units (uncrosslinked, middle of chain)  (periplasm)
   Genes: WP_013816996.1 or WP_013817501.1 or WP_013818344.1 or WP_013819803.1 or WP_013820693.1 or WP_013820694.1

16. Murein lytic transglycosylase (murein4p3p) (periplasm)
   Two linked disacharide tetrapeptide and tripeptide murein units (uncrosslinked, middle of chain) => N-Acetyl-D-glucosamine(anhydrous)N-Acetylmuramyl-tripeptide + N-Acetyl-D-glucosamine(anhydrous)N-Acetylmuramyl-tetrapeptide  (periplasm)
   Genes: WP_013817291.1 or WP_013817780.1 or WP_013818004.1 or WP_013819086.1 or WP_013820604.1 or WP_013820840.1

17. N-Acetyl-D-glucosamine(anhydrous)N-Acetylmuramyl-tripeptide amidase (periplasm)
   N-Acetyl-D-glucosamine(anhydrous)N-Acetylmuramyl-tripeptide + H2O => L-alanine-D-glutamate-meso-2,6-diaminoheptanedioate + N-Acetyl-D-glucosamine(anhydrous)N-Acetylmuramic acid  (periplasm)
   Genes: WP_013819215.1

18. GlcNAc-anhMurNAc transport in via proton symport (periplasm)
   N-Acetyl-D-glucosamine(anhydrous)N-Acetylmuramic acid [periplasm] + H+ [periplasm] => N-Acetyl-D-glucosamine(anhydrous)N-Acetylmuramic acid [cytosol] + H+ [cytosol]
   Genes: WP_013817001.1

19. GlcNAc-anhMurNAc tripeptide transport in via proton symport (periplasm)
   N-Acetyl-D-glucosamine(anhydrous)N-Acetylmuramyl-tripeptide [periplasm] + H+ [periplasm] => N-Acetyl-D-glucosamine(anhydrous)N-Acetylmuramyl-tripeptide [cytosol] + H+ [cytosol]
   Genes: WP_013817001.1

20. N-Acetyl-D-glucosamine(anhydrous)N-Acetylmuramyl-tripeptide amidase
   N-Acetyl-D-glucosamine(anhydrous)N-Acetylmuramyl-tripeptide + H2O => L-alanine-D-glutamate-meso-2,6-diaminoheptanedioate + N-Acetyl-D-glucosamine(anhydrous)N-Acetylmuramic acid  (cytosol)
   Genes: WP_013820902.1

21. UDP-N-acetylmuramate:L-alanyl-gamma-D-glutamyl-meso-diaminopimelate ligase
   L-alanine-D-glutamate-meso-2,6-diaminoheptanedioate + ATP + UDP-N-acetylmuramate => ADP + H+ + Phosphate + UDP-N-acetylmuramoyl-L-alanyl-D-gamma-glutamyl-meso-2,6-diaminopimelate  (cytosol)
   Genes: WP_041364859.1

22. N-Acetyl-D-glucosamine(anhydrous)N-Acetylmuramyl-tripeptide beta -1,4-N-acetylglucosaminidase
   N-Acetyl-D-glucosamine(anhydrous)N-Acetylmuramyl-tripeptide + H2O => N-Acetyl-D-glucosamine + 1,6-anhydrous-N-Acetylmuramyl-tripeptide  (cytosol)
   Genes: WP_013818196.1 or WP_013818940.1

23. Anhydrous-N-Acetylmuramyl-tripeptide amidase
   1,6-anhydrous-N-Acetylmuramyl-tripeptide + H2O => L-alanine-D-glutamate-meso-2,6-diaminoheptanedioate + 1,6-anhydrous-N-Acetylmuramate  (cytosol)
   Genes: WP_013820902.1

24. Murein lytic transglycosylase (murein3p3p) (periplasm)
   Two linked disacharide tripeptide murein units (uncrosslinked, middle of chain) => 2 N-Acetyl-D-glucosamine(anhydrous)N-Acetylmuramyl-tripeptide  (periplasm)
   Genes: WP_013817291.1 or WP_013817780.1 or WP_013818004.1 or WP_013819086.1 or WP_013820604.1 or WP_013820840.1

Genes: WP_013820902.1, WP_013819215.1, WP_013818196.1, WP_013818940.1, WP_013817001.1, WP_013817500.1, WP_013817103.1, WP_013816996.1, WP_013817501.1, WP_013818344.1, WP_013819803.1, WP_013820693.1, WP_013820694.1, WP_013817291.1, WP_013817780.1, WP_013818004.1, WP_013819086.1, WP_013820604.1, WP_013820840.1, WP_041364859.1